Organism: Daucus carota subsp. Sativus
Source: CarrotCyc enzyme list, placed on PMN pathways by enzyme name (computationally predicted pathway/genome database)

Reactions in order:
1. ATP + L-methionine + H2O => S-adenosyl-L-methionine + phosphate + diphosphate (EC 2.5.1.6)
   enzyme: methionine adenosyltransferase, encoded by DCAR_026957, DCAR_018249, DCAR_012308, DCAR_002546, DCAR_029829, DCAR_012307, DCAR_025301, DCAR_024999, DCAR_030427
2. S-adenosyl-L-methionine => 3 H+ + L-nicotianamine + 3 S-methyl-5'-thioadenosine (EC 2.5.1.43)
   enzyme: nicotianamine synthase, encoded by DCAR_029351, DCAR_020117
3. L-nicotianamine + 2-oxoglutarate <=> L-glutamate + 3''-deamino-3''-oxonicotianamine (EC 2.6.1.80)
   enzyme: nicotianamine transferase, encoded by DCAR_015543
4. 3''-deamino-3''-oxonicotianamine + NAD(P)H + H+ => 2'-deoxymugineate + NAD(P)+ (EC 1.1.1.285)
   no enzyme is linked to this step in the database

Genes (12): DCAR_026957, DCAR_018249, DCAR_012308, DCAR_002546, DCAR_029829, DCAR_012307, DCAR_025301, DCAR_024999, DCAR_030427, DCAR_029351, DCAR_020117, DCAR_015543

Pathway name: 2'-deoxymugineic acid phytosiderophore biosynthesis

Identifier: PWY-5912
Synonyms: DMA biosynthesis; Fe acquisition; iron acquisition; strategy II Fe-acquisition
Pathway class: Siderophore and Metallophore Biosynthesis
Linked pathways: 2'-deoxymugineate -> iron reduction and absorption -> Fe(III)-phytosiderophore transport -> hydroxylated mugineic acid phytosiderophore biosynthesis
Expected taxonomic range: Poaceae
Expected taxonomic range: Poaceae
References: PMID 16926158, 18034312, 15781441, 17951455, 11346963

Summary (from the reference record of this pathway):
Higher plants display different mechanisms of iron absorption the dicots and non-grass monocots extrude both protons and reducing substances from the roots and increase ferric reductases activity in the root plasma membrane in response to Fe deficiency referred to as Strategy I or iron reduction and absorption. The graminaceous monocots or Strategy II plants solubilize Fe by secreting phytosiderophores or mugineate's as seen in Fe(III)-phytosiderophore transport. The uptake is said to be facilitated by a putative transporter for the phytosiderophore-ferric Fe(III)-PS complex without a reduction process. The secreted mugineate's solubilize Fe3+ in the rhizosphere and is reabsorbed as Fe(III)-MA complex into the root plasma membrane [PMID 15781441]. Among the grasses rice is the least efficient in Fe uptake and is prone to Fe deficiency. A mutant isolated with a defective nicotianamine transferase 1 NAAT enzyme exhibited higher Fe accumulation, it is shown that the interruption of MA biosynthesis increases the plant's potential to trigger latent Fe-accumulation systems in rice [PMID 17951455]. NAS and NAATactivities have to increase for a corresponding increase in the secretion of MA's in Fe-deficient plants. Metabolic engineering of these enzymes in Fe-deficient crops is a desired goal in agricultural biotechnology. Hordeum vulgare is resistant to Fe deficiency and most of the genes and corresponding enzymes of mugineate biosynthetic pathway have been isolated and characterized [PMID 11346963]. All these enzymes are expressed in roots of Fe-deficient plants.
